L-lysine degradation via saccharopine pathway in Nitrosomonas supralitoralis

Class: Amino-acid degradation. Proteins placed by automatic annotation (unreviewed entries).

Sub-pathway: glutaryl-CoA from L-lysine
Step 6 of 6: dihydrolipoyllysine-residue succinyltransferase (EC 2.3.1.61). Genes: C7H79_08955 (A0A2P7NV52)
  N(6)-[(R)-dihydrolipoyl]-L-lysyl-[protein] + succinyl-CoA = N(6)-[(R)-S(8)-succinyldihydrolipoyl]-L-lysyl-[protein] + CoA [RHEA:15213]
